Pathway: Mismatch repair - Chryseobacterium balustinum
KEGG pathway cbp03430
Organism: Chryseobacterium balustinum (Prokaryotes > Bacteria > Bacteroidota > Chryseobacterium)
Derived from the reference map by orthology, which does not show that the pathway is active here.
Only part of this genome's gene assignments is listed here.
Class: Genetic Information Processing > Replication and repair

Genes
- ligA (EB354_13585): NAD-dependent DNA ligase LigA [K01972; EC 6.5.1.2]
- EB354_12960: DNA polymerase III subunit alpha [K02337; EC 2.7.7.7]
- dnaN (EB354_11785): DNA polymerase III subunit beta [K02338; EC 2.7.7.7]
- holA (EB354_09580): DNA polymerase III subunit delta [K02340; EC 2.7.7.7]
- EB354_14625: DNA polymerase III subunit delta' [K02341; EC 2.7.7.7]
- EB354_01360: 3'-5' exonuclease [K02342; EC 2.7.7.7]
- EB354_06540: DNA polymerase III subunit epsilon [K02342; EC 2.7.7.7]
- EB354_19125: 3'-5' exonuclease [K02342; EC 2.7.7.7]
- EB354_22720: exonuclease [K02342; EC 2.7.7.7]
- dnaX (EB354_07265): DNA polymerase III subunit gamma/tau [K02343; EC 2.7.7.7]
- ssb (EB354_06375): single-strand DNA-binding protein [K03111]
- ssb (EB354_14210): single-strand DNA-binding protein [K03111]
- mutS (EB354_19730): DNA mismatch repair protein MutS [K03555]
- mutL (EB354_20485): DNA mismatch repair protein MutL [K03572]
- EB354_04030: hypothetical protein [K03601; EC 3.1.11.6]
- EB354_11455: hypothetical protein [K03601; EC 3.1.11.6]
- EB354_01630: ATP-dependent DNA helicase [K03657; EC 5.6.2.4]
- EB354_06195: Dam family site-specific DNA-(adenine-N6)-methyltransferase [K06223; EC 2.1.1.72]
- recJ (EB354_17825): single-stranded-DNA-specific exonuclease [K07462; EC 3.1.-.-]
